# Cobalamin transport and metabolism - Epilithonimonas vandammei
KEGG pathway eva04980
Organism: Epilithonimonas vandammei (Prokaryotes > Bacteria > Bacteroidota > Epilithonimonas)
The steps and any description are KEGG's general ones. This genome's genes are matched to them by orthology.
Only part of this genome's gene assignments is listed here.
Class: Organismal Systems > Digestive system

## Interactions and regulation (reference wiring, genes placed by orthology)
  Cobamide coenzyme binds meaB.

## Genes
  meaB (EIB75_11145): GTPase [K07588; EC 3.6.5.-]
